Heme A biosynthesis in Flavobacterium crassostreae

Class: Porphyrin-containing compound metabolism. Proteins placed by automatic annotation (unreviewed entries).

Sub-pathway: heme A from heme O
Step 1 of 1: heme a synthase (EC 1.17.99.9). Genes: ctaA (LPBF_01620, A0A1B9E9V4)
  Fe(II)-heme o + 2 A + H2O = Fe(II)-heme a + 2 AH2 [RHEA:63388]
